phosphatidylethanolamine biosynthesis II

Organism: Zea mays CML228
Source: MaizeGDB_E2P2_CML228 E2P2 pathway table (computationally predicted pathway/genome database)

Reaction steps:
1. H+ + L-serine => ethanolamine + CO2 (EC 4.1.1; RXN-5641)
   no enzyme is linked to this step in the database
2. ethanolamine + ATP => H+ + O-phosphoethanolamine + ADP (EC 2.7.1.82; ETHANOLAMINE-KINASE-RXN)
   enzyme: ethanolamine kinase, encoded by Zm00022ab028360, Zm00022ab100820, Zm00022ab156420, Zm00022ab298920, Zm00022ab319720, Zm00022ab343420
3. H+ + O-phosphoethanolamine + CTP => CDP-ethanolamine + diphosphate (EC 2.7.7.14; 2.7.7.14-RXN)
   enzyme: ethanolamine-phosphate cytidylyltransferase, encoded by Zm00022ab094640, Zm00022ab198210, Zm00022ab420480
4. a 1,2-diacyl-sn-glycerol + CDP-ethanolamine => a phosphatidylethanolamine + CMP + H+ (EC 2.7.8.1; ETHANOLAMINEPHOSPHOTRANSFERASE-RXN)
   enzyme: ethanolaminephosphotransferase, encoded by Zm00022ab233430, Zm00022ab283540

Genes (11): Zm00022ab028360, Zm00022ab100820, Zm00022ab156420, Zm00022ab298920, Zm00022ab319720, Zm00022ab343420, Zm00022ab094640, Zm00022ab198210, Zm00022ab420480, Zm00022ab233430, Zm00022ab283540

Identifier: PWY4FS-6
Synonyms: Kennedy pathway
Pathway class: Phosphatidylethanolamine Biosynthesis
Evidence in the reference record: computational

Summary (from the reference record of this pathway):
Phospholipids are the major structural components of biological membranes in plants, animals, and yeasts. In plants, phospholipids predominate extra-chloroplast membranes including the plasma membrane, mitochondria membrane, endoplasmic reticulum, and microsomal membrane, with phosphatidylcholine and phosphatidylethanolamine being the major constituents. Phospholipids are mostly synthesized in the endoplasmic reticulum membrane. Once synthesized, they are transported to other phospholipid containing membranes. There are at least three different pathways contribute to phosphatidylethanolamine biosynthesis, the decarboxylation pathway (phosphatidylserine and phosphatidylethanolamine biosynthesis I), the phosphoethanolamine transfer pathway (depicted here), and the base (head group) exchange reaction (a phosphatidylethanolamine + L-serine <=> a phosphatidylserine + ethanolamine). The phosphoethanolamine transfer pathway (this one) is believed to be the major pathway in phosphatidylserine biosynthesis.
